Homologous recombination - Shigella flexneri NCTC1 (serotype 2a)
KEGG pathway sft03440
Organism: Shigella flexneri NCTC1 (serotype 2a) (Prokaryotes > Bacteria > Enterobacteria > Shigella)
The steps and any description are KEGG's general ones. This genome's genes are matched to them by orthology.
Class: Genetic Information Processing > Replication and repair

## Genes
recJ (NCTC1_03167): ssDNA exonuclease RecJ,Single-stranded-DNA-specific exonuclease recJ,ssDNA exonuclease RecJ,Uncharacterized protein conserved in bacteria,single-stranded-DNA-specific exonuclease RecJ,DHHA1 domain [K07462; EC 3.1.-.-]
ssb (NCTC1_04508): single-stranded DNA-binding protein,Helix-destabilizing protein,single-stranded DNA-binding protein,single-stranded DNA-binding protein,Single-strand binding protein family [K03111]
recF (NCTC1_04058): recombination protein F,DNA replication and repair protein recF,recombination protein F,Recombinational DNA repair ATPase (RecF pathway),DNA replication and repair protein RecF,RecF/RecN/SMC N terminal domain [K03629]
recO (NCTC1_02888): DNA repair protein RecO,Recombination protein O,DNA repair protein RecO,DNA repair protein RecO,Recombination protein O N terminal [K03584]
recR (NCTC1_00431): recombination protein RecR,Recombination protein RecR,recombination protein RecR,Recombinational DNA repair protein (RecF pathway),recombination protein RecR,RecR protein [K06187]
recA (NCTC1_02997): recombinase A,Recombinase A,recombinase A,RecA-superfamily ATPases implicated in signal transduction,protein RecA,recA bacterial DNA recombination protein [K03553]
polA (NCTC1_04256): DNA polymerase I,DNA polymerase I,DNA polymerase I,DNA polymerase I-3'-5' exonuclease and polymerase domains,DNA polymerase I,DNA polymerase family A [K02335; EC 2.7.7.7]
ruvA (NCTC1_02026): Holliday junction DNA helicase RuvA,Holliday junction ATP-dependent DNA helicase RuvA,Holliday junction DNA helicase RuvA,Holliday junction DNA helicase RuvA,RuvA N terminal domain [K03550]
ruvB (NCTC1_02025): Holliday junction DNA helicase RuvB,Holliday junction ATP-dependent DNA helicase RuvB,Holliday junction DNA helicase RuvB,Holliday junction resolvasome, helicase subunit,Holliday junction DNA helicase RuvB,Holliday junction DNA helicase ruvB N-terminus [K03551; EC 5.6.2.4]
ruvC (NCTC1_02028): Holliday junction resolvase,Crossover junction endodeoxyribonuclease RuvC,Holliday junction resolvase,crossover junction endodeoxyribonuclease RuvC,Crossover junction endodeoxyribonuclease RuvC [K01159; EC 3.1.21.10]
recG (NCTC1_03986): ATP-dependent DNA helicase RecG,ATP-dependent DNA helicase recG,ATP-dependent DNA helicase RecG,Superfamily II helicase,ATP-dependent DNA helicase RecG,DEAD/DEAH box helicase [K03655; EC 5.6.2.4]
recB (NCTC1_03116): exonuclease V subunit beta,Exodeoxyribonuclease V beta chain,exonuclease V subunit beta,exodeoxyribonuclease V, beta subunit,UvrD/REP helicase [K03582; EC 3.1.11.5]
recC (NCTC1_03118): exonuclease V subunit gamma,Exodeoxyribonuclease V gamma chain,exonuclease V subunit gamma,Exonuclease V gamma subunit,exodeoxyribonuclease V, gamma subunit,Exodeoxyribonuclease V, gamma subunit [K03583; EC 3.1.11.5]
recD (NCTC1_03115): exonuclease V subunit alpha,Exodeoxyribonuclease V alpha chain,exonuclease V subunit alpha,exodeoxyribonuclease V, alpha subunit,Putative ATPase (DUF699) [K03581; EC 3.1.11.5]
dnaE (NCTC1_00180): DNA polymerase III subunit alpha,DNA polymerase III subunit alpha,DNA polymerase III subunit alpha,DNA polymerase III, alpha subunit,Bacterial DNA polymerase III alpha subunit [K02337; EC 2.7.7.7]
dnaN (NCTC1_04057): DNA polymerase III subunit beta,DNA polymerase III subunit beta,DNA polymerase III subunit beta,DNA polymerase III, beta subunit,DNA polymerase III beta subunit, N-terminal domain [K02338; EC 2.7.7.7]
holA (NCTC1_00690): DNA polymerase III subunit delta,DNA polymerase III subunit delta,DNA polymerase III subunit delta,DNA polymerase III, delta subunit,DNA polymerase III, delta subunit [K02340; EC 2.7.7.7]
holB (NCTC1_01156): DNA polymerase III subunit delta',DNA polymerase III subunit delta',DNA polymerase III subunit delta',DNA polymerase III, delta' subunit,DNA polymerase III, delta subunit, C terminal [K02341; EC 2.7.7.7]
dnaQ (NCTC1_00212): DNA polymerase III subunit epsilon,DNA polymerase III subunit epsilon,DNA polymerase III subunit epsilon,exonuclease, DNA polymerase III, epsilon subunit family,Exonuclease [K02342; EC 2.7.7.7]
holE (NCTC1_02002): DNA polymerase III subunit theta,DNA polymerase III subunit theta,DNA polymerase III subunit theta,DNA polymerase III, theta subunit [K02345; EC 2.7.7.7]
holC (NCTC1_04598): DNA polymerase III subunit chi,DNA polymerase III subunit chi,DNA polymerase III subunit chi,DNA polymerase III chi subunit, HolC [K02339; EC 2.7.7.7]
holD (NCTC1_04782): DNA polymerase III subunit psi,DNA polymerase III subunit psi,DNA polymerase III subunit psi,DNA polymerase III, psi subunit,DNA polymerase III, psi subunit,DNA polymerase III psi subunit [K02344; EC 2.7.7.7]
priA (NCTC1_04343): Primosome assembly protein PriA,Primosomal protein N',primosome assembly protein PriA,ATP-dependent protease HslVU (ClpYQ), peptidase subunit,primosomal protein N',DEAD/DEAH box helicase [K04066; EC 5.6.2.4]
priB (NCTC1_04731): primosomal replication protein N,Primosomal replication protein n,primosomal replication protein N,Single-strand binding protein family [K02686]
priC (NCTC1_00426): primosomal replication protein N'',Primosomal replication protein N'',primosomal replication protein N'',Primosomal replication protein N'',Primosomal replication protein priB and priC [K04067]
dnaT (NCTC1_04770): Primosomal protein 1,Primosomal protein I,primosomal protein DnaI,Pyocin large subunit [K02317]
